Transport in Oceanicaulis alexandrii DSM 11625
Subsystem of EMBL GEMs Oceanicaulis alexandrii DSM 11625, a genome-scale metabolic model of Oceanicaulis alexandrii DSM 11625. It holds 43 reactions and 24 genes.
The model file names no subsystems; reactions are grouped by the subsystem or pathway that their identifiers have in BiGG, VMH, KEGG or MetaCyc, so a group may be only a fragment of its pathway.

- H+ [extracellular space] + 2-Phosphoglycolate [extracellular space] <=> 2-Phosphoglycolate [cytosol] + H+ [cytosol]. 2 Phosphoglycolate transport inout via proton symport, no gene assigned.
- 4-Hydroxy-L-threonine [extracellular space] <=> 4-Hydroxy-L-threonine [periplasm]. 4-hydroxy-L-threonine transport, encoded by WP_084683516.1.
- 5-Methylthio-D-ribose [extracellular space] + H+ [extracellular space] <=> 5-Methylthio-D-ribose [cytosol] + H+ [cytosol]. 5 Methylthio D ribose transport inout via proton symport, no gene assigned.
- L Arabinitol [extracellular space] <=> L Arabinitol [cytosol]. L arabinitol transport via passive diffusion, no gene assigned.
- Adenosine [extracellular space] + H+ [extracellular space] => Adenosine [cytosol] + H+ [cytosol]. Adenosine transport in via proton symport, encoded by WP_022701856.1.
- L-Arabinose [extracellular space] + H+ [extracellular space] <=> L-Arabinose [cytosol] + H+ [cytosol]. L-arabinose transport via proton symport, encoded by WP_022701056.1.
- L-Aspartate [extracellular space] + H+ [extracellular space] <=> L-Aspartate [cytosol] + H+ [cytosol]. L aspartate reversible transport via proton symport, encoded by WP_022700768.1.
- ATP [cytosol] + Calcium [cytosol] + H2O [cytosol] => ADP [cytosol] + H+ [cytosol] + Phosphate [cytosol] + Calcium [extracellular space]. Calcium efflux  via ABC system (EC 3.6.3, 3.6.3.8), encoded by WP_022701849.1.
- Cadmium [cytosol] + H+ [extracellular space] + Potassium [extracellular space] => H+ [cytosol] + Potassium [cytosol] + Cadmium [extracellular space]. Cadminum transport out via antiport, no gene assigned.
- H+ [extracellular space] + L-Citrulline [extracellular space] <=> L-Citrulline [cytosol] + H+ [cytosol]. Citrulline reversible transport via proton symport, no gene assigned.
- Citrate [extracellular space] + H+ [extracellular space] + Mn2+ [extracellular space] => Citrate [cytosol] + H+ [cytosol] + Mn2+ [cytosol]. Citrate transport in via Mn complex, no gene assigned.
- CoA [extracellular space] <=> CoA [cytosol]. COAt, no gene assigned.
- ATP [cytosol] + Cu2+ [cytosol] + H2O [cytosol] => ADP [cytosol] + H+ [cytosol] + Phosphate [cytosol] + Cu2+ [extracellular space]. Copper export via ATPase (EC 3.6.3.4), encoded by WP_022700045.1.
- Cytidine [extracellular space] + H+ [extracellular space] => Cytidine [cytosol] + H+ [cytosol]. Cytidine transport in via proton symport, encoded by WP_022701856.1.
- D-Alanine [extracellular space] + H+ [extracellular space] <=> D-Alanine [cytosol] + H+ [cytosol]. D-alanine transport via proton symport, encoded by WP_022701083.1.
- Dodecanoate (n-C12:0) [periplasm] + H+ [periplasm] => Dodecanoate (n-C12:0) [cytosol] + H+ [cytosol]. Dodecanoate transport via proton symport, encoded by WP_022699621.1.
- 1-deoxy-D-xylulose [extracellular space] <=> 1-deoxy-D-xylulose [periplasm]. 1-deoxy-d-xyluose transport, encoded by WP_084683516.1.
- Fe3+ [extracellular space] => Fe3+ [cytosol]. Ferric iron uptake, plasma membrane, encoded by WP_022701966.1.
- Phosphoenolpyruvate [cytosol] + D-Fructose [extracellular space] => D-Fructose 1-phosphate [cytosol] + Pyruvate [cytosol]. D-fructose transport via PEP:Pyr PTS, encoded by WP_022700287.1 and WP_022700874.1 and WP_022701092.1.
- 2 Phosphate [cytosol] + D-Glucose 1-phosphate [extracellular space] => D-Glucose 1-phosphate [cytosol] + 2 Phosphate [extracellular space]. Glucose 1 phosphate transport via phosphate antiport, no gene assigned.
- L-Glutamate [extracellular space] + H+ [extracellular space] <=> L-Glutamate [cytosol] + H+ [cytosol]. L glutamate transport via proton symport  reversible, encoded by WP_022700768.1 or WP_022701065.1.
- L-Glutamate [extracellular space] + Sodium [extracellular space] => L-Glutamate [cytosol] + Sodium [cytosol]. Na+/glutamate symport, encoded by WP_022700768.1.
- Glycine betaine [extracellular space] + H+ [extracellular space] <=> Glycine betaine [cytosol] + H+ [cytosol]. Glycine betaine transport via proton symport, reversible, encoded by WP_022700780.1.
- H+ [extracellular space] + Hexadecanoate (n-C16:0) [extracellular space] => H+ [cytosol] + Hexadecanoate (n-C16:0) [cytosol]. Hexadecanoate transport via proton symport, encoded by WP_022701883.1.
- H+ [periplasm] + Hexadecanoate (n-C16:0) [periplasm] => H+ [cytosol] + Hexadecanoate (n-C16:0) [cytosol]. Hexadecanoate transport via proton symport, encoded by WP_022700777.1 or WP_022701883.1.
- ATP [cytosol] + H2O [cytosol] + Hexanesulfonate [extracellular space] => ADP [cytosol] + H+ [cytosol] + Phosphate [cytosol] + Hexanesulfonate [cytosol]. Hexanesulfonate transport via ABC system, no gene assigned.
- L-Lysine [cytosol] + H+ [extracellular space] => H+ [cytosol] + L-Lysine [extracellular space]. L lysine transport out via proton antiport reversible, encoded by WP_022700775.1.
- H+ [extracellular space] + D-Mannose 6-phosphate [extracellular space] <=> H+ [cytosol] + D-Mannose 6-phosphate [cytosol]. MAN6P transport inout via proton symport, no gene assigned.
- Magnesium [extracellular space] => Magnesium [cytosol]. Magnesium transport in/out via permease (no H+), encoded by WP_022701412.1 or WP_028284816.1.
- H+ [periplasm] + Ammonium [periplasm] => H+ [cytosol] + Ammonium [cytosol]. Ammonia ireversible transport (periplasm), encoded by WP_028284468.1.
- ATP [cytosol] + H2O [cytosol] + Nickel [extracellular space] => ADP [cytosol] + H+ [cytosol] + Nickel [cytosol] + Phosphate [cytosol]. Nickel transport via ABC system (EC 3.6.3.24), no gene assigned.
- H+ [periplasm] + Undecaprenyl diphosphate galactose-rhamnose-mannose-abequose-acetyl [cytosol] => H+ [cytosol] + Undecaprenyl diphosphate galactose-rhamnose-mannose-abequose-acetyl [periplasm]. O-antigen unit (O5) translocase, no gene assigned.
- Undecaprenyl diphosphate galactose-rhamnose-mannose-abequose-acetyl [periplasm] => Undecaprenyl diphosphate galactose-rhamnose-mannose-abequose-acetyl [extracellular space]. O-antigen unit (O5) translocase, no gene assigned.
- H+ [extracellular space] + Octadecanoate (n-C18:0) [extracellular space] => H+ [cytosol] + Octadecanoate (n-C18:0) [cytosol]. Octadecanoate transport via proton symport, encoded by WP_022701883.1.
- H+ [periplasm] + Octadecenoate (n-C18:1) [periplasm] => H+ [cytosol] + Octadecenoate (n-C18:1) [cytosol]. Octadecenoate transport via proton symport, no gene assigned.
- ATP [cytosol] + H2O [cytosol] + Phosphate [extracellular space] => ADP [cytosol] + H+ [cytosol] + 2 Phosphate [cytosol]. Phosphate transport via ABC system (EC 3.6.3.27), encoded by WP_022701461.1.
- H+ [extracellular space] + Sulfate [extracellular space] => H+ [cytosol] + Sulfate [cytosol]. Sulfate transport in via proton symport, encoded by WP_022701138.1 or WP_028284413.1.
- Sulfur [extracellular space] <=> Sulfur [cytosol]. Sulfur diffusion, spontaneous (no gene).
- ATP [cytosol] + H2O [cytosol] + Sulfate [extracellular space] => ADP [cytosol] + H+ [cytosol] + Phosphate [cytosol] + Sulfate [cytosol]. Sulfate transport via ABC system (EC 3.6.3.25), encoded by WP_022701118.1.
- H+ [extracellular space] + Thymidine [extracellular space] => H+ [cytosol] + Thymidine [cytosol]. Thymidine transport in via proton symport, encoded by WP_022701856.1.
- ATP [cytosol] + H2O [cytosol] + Thiosulfate [extracellular space] => ADP [cytosol] + H+ [cytosol] + Phosphate [cytosol] + Thiosulfate [cytosol]. Thiosulfate transport via ABC system (EC 3.6.3.25), encoded by WP_022701118.1.
- H+ [extracellular space] + Tetradecanoate (n-C14:0) [extracellular space] => H+ [cytosol] + Tetradecanoate (n-C14:0) [cytosol]. Tetradecanoate transport via proton symport, encoded by WP_022701883.1.
- H+ [periplasm] + Tetradecanoate (n-C14:0) [periplasm] => H+ [cytosol] + Tetradecanoate (n-C14:0) [cytosol]. Tetradecanoate transport via proton symport, encoded by WP_022699621.1.